Escherichia coli 133

Carbohydrate-active enzymes of this genome, by CAZy family (locus or protein name [GenBank protein]).
Taxonomy ID: 562
Lineage: cellular organisms; Bacteria; Pseudomonadati; Pseudomonadota; Gammaproteobacteria; Enterobacterales; Enterobacteriaceae; Escherichia
Glycoside Hydrolases (GH) in 55 proteins; GlycosylTransferases (GT) in 45 proteins; Carbohydrate Esterases (CE) in 6 proteins; Carbohydrate-Binding Modules (CBM) in 8 proteins

GH1
  C9E57_06060 [QCM52488.1]
  C9E57_05005 [QCM48220.1]
GH2
  C9E57_22710 (LacZ) [QCM51326.1]
  C9E57_03985 [QCM48048.1]
GH3
  C9E57_17340 [QCM50388.1]
  C9E57_09135 [QCM48971.1]
GH4
  C9E57_26805 [QCM52056.1]
  C9E57_00320 [QCM47381.1]
  C9E57_12665 [QCM49572.1]
GH8
  C9E57_01470 [QCM47589.1]
GH13
  C9E57_26135 (TreC) [QCM51937.1]
  C9E57_01210 [QCM47544.1]
  C9E57_15325 (fragment) [QCM50035.1]
  C9E57_11455 [QCM49357.1]
  C9E57_15330 (fragment) [QCM50036.1]
GH23
  C9E57_04635 [QCM48154.1]
  C9E57_16290 [QCM50199.1]
  C9E57_25380 [QCM51808.1]
  C9E57_06900 [QCM48555.1]
GH23+CBM50+CBM50
  C9E57_23895 [QCM51537.1]
GH24
  C9E57_06500 (fragment) [QCM48487.1]
  C9E57_20335 [QCM50908.1]
  C9E57_17085 [QCM50342.1]
  C9E57_11050 [QCM49286.1]
  C9E57_09380 [QCM49013.1]
  C9E57_18880 [QCM50650.1]
  C9E57_24365 [QCM51621.1]
  C9E57_10410 [QCM49195.1]
  C9E57_13685 [QCM49753.1]
  C9E57_14095 [QCM49817.1]
  C9E57_15800 [QCM50120.1]
GH25
  C9E57_09680 [QCM49067.1]
GH31
  C9E57_28320 [QCM52325.1]
  C9E57_00780 [QCM47463.1]
GH32
  C9E57_07905 [QCM48741.1]
GH37
  C9E57_01540 (TreF) [QCM47601.1]
GH63
  C9E57_03965 [QCM48044.1]
GH65
  C9E57_15290 [QCM50029.1]
GH73
  C9E57_17475 (FlgJ) [QCM50415.1]
GH77
  C9E57_02300 [QCM47746.1]
GH102
  C9E57_05560 [QCM48316.1]
GH103
  C9E57_06135 [QCM48423.1]
GH104
  C9E57_16645 [QCM50262.1]
  C9E57_23460 [QCM51461.1]
GH127
  C9E57_01180 [QCM47538.1]
GH186
  C9E57_17640 (MdoG) [QCM52597.1]
  C9E57_14955 (MdoD) [QCM49969.1]
GHnc
  C9E57_01215 [QCM47545.1]
  C9E57_05335 [QCM48277.1]
  C9E57_00560 (EtgA) [QCM47424.1]
  C9E57_17395 [QCM50399.1]
GT1
  C9E57_17875 [QCM50480.1]
GT2
  C9E57_10000 [QCM49127.1]
  C9E57_17635 [QCM50445.1]
  C9E57_09915 [QCM49110.1]
  C9E57_01920 [QCM47671.1]
  C9E57_09990 [QCM49125.1]
  C9E57_01460 (BcsA) [QCM47587.1]
  C9E57_00980 [QCM47501.1]
  C9E57_09895 [QCM49106.1]
  C9E57_18435 (PgaC) [QCM50569.1]
  C9E57_08450 [QCM48844.1]
GT4
  C9E57_09970 (WcaL) [QCM49121.1]
  C9E57_00940 [QCM47493.1]
  C9E57_10015 [QCM49129.1]
  C9E57_09940 (WcaI) [QCM49115.1]
  C9E57_29195 [QCM52727.1]
  C9E57_00915 [QCM47488.1]
GT5
  C9E57_02220 [QCM47730.1]
GT8
  C9E57_00925 [QCM47490.1]
  C9E57_00935 [QCM47492.1]
GT9
  C9E57_00910 [QCM47487.1]
  C9E57_00955 [QCM47496.1]
  C9E57_00950 [QCM47495.1]
GT19
  C9E57_24045 [QCM51560.1]
GT20
  C9E57_11775 [QCM49409.1]
GT26
  C9E57_28770 [QCM52399.1]
GT28
  C9E57_24830 (MurG) [QCM51708.1]
GT30
  C9E57_00905 [QCM47486.1]
GT35
  C9E57_02225 [QCM47731.1]
  C9E57_02295 [QCM47745.1]
GT44
  C9E57_29585 (ToxB) [QCM52786.1]
  C9E57_04520 (fragment) [QCM48140.1]
GT51
  C9E57_24215 (MrcB) [QCM51593.1]
  C9E57_07110 [QCM48597.1]
  C9E57_02420 [QCM47769.1]
  C9E57_03290 [QCM47924.1]
GT56
  C9E57_28780 [QCM52401.1]
GT83
  C9E57_08435 [QCM48841.1]
GT119
  C9E57_21200 [QCM51051.1]
  C9E57_24835 [QCM51709.1]
GT120
  C9E57_28775 [QCM52400.1]
GT121
  C9E57_00945 [QCM47494.1]
GTnc
  C9E57_21615 (NfrB) [QCM51128.1]
  C9E57_09905 (WcaC) [QCM49108.1]
  C9E57_04535 [QCM48142.1]
CE4+GH153
  C9E57_18430 [QCM50568.1]
CE8
  C9E57_20455 [QCM50926.1]
CE9
  C9E57_21000 [QCM51023.1]
  C9E57_03670 (NagA) [QCM47993.1]
CE11
  C9E57_24800 (LpxC) [QCM51702.1]
CEnc
  C9E57_25850 [QCM51892.1]
CBM34+GH13
  C9E57_22400 [QCM51270.1]
CBM48+GH13
  C9E57_02205 [QCM47727.1]
  C9E57_02210 [QCM47728.1]
CBM50
  C9E57_06330 [QCM48457.1]
  C9E57_05940 [QCM48389.1]
  C9E57_05195 [QCM48255.1]
  C9E57_11975 [QCM49446.1]